Organism: Cardamine hirsuta
Source: MapMan bin assignment (PLAZA 5.0)

Genes assigned to this bin (1):
- CARHR239150

MapMan bin: Chromatin organisation > DNA methylation > ROS1-mediated DNA demethylation > ROS1-recruitment complex > transposon-derived factor HDP2
Identifier: 12.5.3.2.5
Parent bin: Chromatin organisation > DNA methylation > ROS1-mediated DNA demethylation > ROS1-recruitment complex
